Pathway: Ethylbenzene degradation - Ralstonia syzygii subsp. celebesensis
KEGG pathway rsg00642
Organism: Ralstonia syzygii subsp. celebesensis (Prokaryotes > Bacteria > Betaproteobacteria > Ralstonia)
Genes are placed on KEGG's reference pathway by orthology. The organism may not use every step.
Only part of this genome's gene assignments is listed here.
Class: Metabolism > Xenobiotics biodegradation and metabolism

## Reactions
* Ethylbenzene => Styrene. Ethylbenzene <=> Styrene + 2 H+ (R05424, EC 1.14.12.12). Catalysed by naphthalene 1,2-dioxygenase ferredoxin component: JK151_19145; naphthalene 1,2-dioxygenase ferredoxin reductase component: JK151_19130.
* Ethylbenzene => (S)-1-Phenylethanol. Ethylbenzene + Oxygen + NADH + H+ <=> (S)-1-Phenylethanol + NAD+ + H2O (R05425, EC 1.14.12.12). Catalysed by naphthalene 1,2-dioxygenase ferredoxin component: JK151_19145; naphthalene 1,2-dioxygenase ferredoxin reductase component: JK151_19130.
* Acetophenone => 2-Hydroxyacetophenone. 2 Acetophenone + Oxygen <=> 2 2-Hydroxyacetophenone (R05427, EC 1.14.12.12). Catalysed by naphthalene 1,2-dioxygenase ferredoxin component: JK151_19145; naphthalene 1,2-dioxygenase ferredoxin reductase component: JK151_19130.
* Benzoylacetyl-CoA => Acetyl-CoA + Benzoyl-CoA. Benzoylacetyl-CoA + CoA <=> Benzoyl-CoA + Acetyl-CoA (R05506, EC 2.3.1.16). Catalysed by acetyl-CoA acyltransferase: JK151_00485.
* (S)-1-Phenylethanol => Acetophenone. (S)-1-Phenylethanol + Oxygen + NADH + H+ <=> Acetophenone + NAD+ + 2 H2O (R05426, EC 1.14.12.12). Catalysed by naphthalene 1,2-dioxygenase ferredoxin component: JK151_19145; naphthalene 1,2-dioxygenase ferredoxin reductase component: JK151_19130.
